1-deoxy-D-xylulose 5-phosphate biosynthesis in Actinopolyspora saharensis

Class: Metabolic intermediate biosynthesis. Proteins placed by automatic annotation (unreviewed entries).

Sub-pathway: 1-deoxy-D-xylulose 5-phosphate from D-glyceraldehyde 3-phosphate and pyruvate
Step 1 of 1: 1-deoxy-D-xylulose-5-phosphate synthase (EC 2.2.1.7). Genes: dxs (SAMN04489718_0119, A0A1H0XZB5)
  D-glyceraldehyde 3-phosphate + pyruvate + H(+) = 1-deoxy-D-xylulose 5-phosphate + CO2 [RHEA:12605]
